Organism: Manihot esculenta
Source: CassavaCyc enzyme list, placed on PMN pathways by enzyme name (computationally predicted pathway/genome database)

Reaction steps:
1. UDP-α-D-xylose + a (1→4)-β-D-xylan => UDP + a (1→4)-β-D-xylan (EC 2.4.2.24)
   enzyme: alpha-xylosyltransferase, encoded by Manes.15G114200, Manes.08G066300, Manes.03G061700, Manes.05G186800, Manes.12G107600, Manes.13G119600, Manes.18G054400, Manes.09G080547, Manes.15G051549, Manes.09G126800, Manes.08G003900, Manes.05G000900
2. UDP-α-D-glucuronate + a (1→4)-β-D-xylan => a glucuronoxylan + UDP (EC 2.4.1)
   no enzyme is linked to this step in the database
3. UDP-β-L-arabinopyranose + a (1→4)-β-D-xylan => an arabinoxylan + UDP (EC 2.4.2)
   no enzyme is linked to this step in the database
   follows step 1

Genes (12): Manes.15G114200, Manes.08G066300, Manes.03G061700, Manes.05G186800, Manes.12G107600, Manes.13G119600, Manes.18G054400, Manes.09G080547, Manes.15G051549, Manes.09G126800, Manes.08G003900, Manes.05G000900

Pathway name: xylan biosynthesis

Identifier: PWY-5800
Pathway class: Secondary Cell Wall
Linked pathways: UDP-α-D-xylose -> UDP-α-D-xylose biosynthesis
Evidence in the reference record: experimental
References: PMID 17944810

Summary (from the reference record of this pathway):
Xylans are a major group of hemicellulose present in the plant cell wall especially in the secondary cell wall and considered to be the second most abundant biopolymer in the plant kingdom. They consist of an β-(1- 4) linked D-xylosyl back bone partially substituted on C2 or C3 position with α- linked L-arabinose or acetyl esters or 4-O-methyl D-glucuronate or D-glucuronate. The ratio and type of substitution vary from plant to plant and even between cell types with in the same plant. While the primary cell walls of dicot plants have α-D-glucuronate (GlcA) and/or 4-O-methyl-α-D-glucuronate (4-O-Me-GlcA) residues as at O-2 of one out of every 6 to 12 xylosyl residue, the xylans in primary walls of grasses have abundant α-L-arabinofuranosyl side chains attached through (1-3) and (1-2) linkages and have only a small amount of glucuronosyl side chains[PMID 11469588].
